Amino acid metabolism > degradation > cysteine > mercaptopyruvate sulfurtransferase
Dioscorea dumetorum, MapMan bin assignment (PLAZA 5.0)

Identifier: 4.2.6.1
Parent bin: Amino acid metabolism > degradation > cysteine

Genes assigned to this bin (3):
- DDU272G0213
- DDU305G0023
- DDU597G0002
